Gut microbiome atlas model msp_1890, a genome-scale metabolic model of unclassified Anaeroplasmataceae (metagenomic species pangenome msp_1890): subsystems with one or two reactions
The model file names no subsystems; reactions are grouped by the subsystem or pathway that their identifiers have in BiGG, VMH, KEGG or MetaCyc, so a group may be only a fragment of its pathway.

Phenylalanine metabolism
- NAD + CoA + Acetaldehyde -> NADH + Acetyl-CoA + H+ in the cytosol. acetaldehyde:NAD+ oxidoreductase (CoA-acetylating) (EC 1.2.1.10), no gene assigned.

Streptomycin biosynthesis
- ATP + D-Glucose -> ADP + D-glucose-6-phosphate in the cytosol. ATP:D-glucose 6-phosphotransferase (EC 2.7.1.1, 2.7.1.2), no gene assigned.

Citrate cycle (TCA cycle)
- ATP + Pyruvate + H2CO3 <-> ADP + Phosphate + Oxaloacetate + H+ in the cytosol. Pyruvate:carbon-dioxide ligase (ADP-forming) (EC 6.4.1.1), no gene assigned.
- Succinate + Q <-> Fumarate + QH2 in the cytosol. Succinate:ubiquinone oxidoreductase (EC 1.3.5.1), no gene assigned.

D-Alanine metabolism
- L-Alanine <-> D-Alanine in the cytosol. L-Alanine racemase (EC 5.1.1.1), no gene assigned.
- ATP + 2 D-Alanine -> ADP + Phosphate + H+ + Ala-Ala in the cytosol. D-AlanineD-Alanine ligase (ADP-forming) (EC 6.3.2.4), no gene assigned.

Synthesis and degradation of ketone bodies
- HMG-CoA <-> Acetyl-CoA + Acetoacetate in the cytosol. (S)-3-Hydroxy-3-methylglutaryl-CoA acetoacetate-lyase (EC 4.1.3.4), no gene assigned.
- Succinyl-CoA + Acetoacetate <-> Succinate + Acetoacetyl-CoA in the cytosol. Succinyl-CoA:3-oxo-acid CoA-transferase (EC 2.8.3.5), no gene assigned.

Sulfur metabolism
- H2O + 3-phosphoadenylylsulfate -> Phosphate + H+ + APS in the cytosol. 3'-Phospho-5'-adenylyl sulfate 3'(2')-phosphohydrolase (EC 3.1.3.7), no gene assigned.
- H2O + O2 + Sulfite -> H2O2 + Sulfate + H+ in the cytosol. Sulfite:oxygen oxidoreductase (EC 1.8.3.1), no gene assigned.

Ubiquinone and other terpenoid-quinone biosynthesis
- 2-Oxoglutarate + L-Tyrosine <-> L-Glutamate + p-hydroxyphenylpyruvate in the cytosol. L-Tyrosine:2-oxoglutarate aminotransferase (EC 2.6.1.1, 2.6.1.1, 2.6.1.9, 2.6.1.5, 2.6.1.57, 2.6.1.9), no gene assigned.

Methane metabolism
- ATP + D-fructose-6-phosphate -> ADP + D-fructose-1,6-bisphosphate in the cytosol. ATP:D-fructose-6-phosphate 1-phosphotransferase (EC 2.7.1.11), no gene assigned.
- D-fructose-1,6-bisphosphate <-> Glycerone-phosphate + Glyceraldehyde3-phosphate in the cytosol. D-Fructose-1,6-bisphosphate D-glyceraldehyde-3-phosphate-lyase (EC 4.1.2.13), no gene assigned.

beta-Alanine metabolism
- H2O + NAD + 3-Aminopropanal -> NADH + 2 H+ + beta-Alanine in the cytosol. beta-Aminopropion aldehyde:NAD+ oxidoreductase (EC 1.2.1.3), no gene assigned.

Valine, leucine and isoleucine biosynthesis
- NADH + CO2 + 2-Oxobutyrate <-> NAD + D-erythro-3-Methylmalate in the cytosol. rxn00735 (EC 1.1.1.85), no gene assigned.
- NAD + 3-Isopropylmalate <-> NADH + H+ + 2-isopropyl-3-oxosuccinate in the cytosol. 3-Isopropylmalate:NAD+ oxidoreductase (EC 1.1.1.85), no gene assigned.

Carbon fixation in photosynthetic organisms
- D-fructose-6-phosphate + Glyceraldehyde3-phosphate <-> D-Xylulose5-phosphate + D-Erythrose4-phosphate in the cytosol. D-Fructose 6-phosphate:D-glyceraldehyde-3-phosphate glycolaldehyde (EC 2.2.1.1), no gene assigned.
- Sedoheptulose 1,7-bisphosphate <-> Glycerone-phosphate + D-Erythrose4-phosphate in the cytosol. Sedoheptulose 1,7-bisphosphate D-glyceraldehyde-3-phosphate-lyase (EC 4.1.2.13), no gene assigned.

Nitrogen metabolism
- ADP + Carbamoylphosphate -> ATP + H+ + Carbamate in the cytosol. ATP:carbamate phosphotransferase (EC 2.7.2.2), no gene assigned.
- 16 H2O + 16 ATP + N2 + 8 Reducedferredoxin <-> 16 ADP + 16 Phosphate + 2 NH3 + 6 H+ + 8 Oxidizedferredoxin + H2 in the cytosol. reduced ferredoxin:dinitrogen oxidoreductase (ATP-hydrolysing) (EC 1.18.6.1), no gene assigned.

succinoglycan biosynthesis
- UDP-galactose + Undecaprenylphosphate <-> UMP + alpha-D-Galactosyl-diphosphoundecaprenol in the cytosol. UDP galactose:undecaprenyl-phosphate galactose phosphotransferase (EC 2.7.8.6), no gene assigned.

Folate biosynthesis
- L-Glutamine + Chorismate -> L-Glutamate + ADC in the cytosol. chorismate:L-glutamine aminotransferase (EC 2.6.1.85), no gene assigned.

L-idonate degradation
- NADH + H+ + 5-Dehydrogluconate -> NAD + GLCN in the cytosol. D-Gluconate:NAD+ 5-oxidoreductase (EC 1.1.1.69), no gene assigned.
- NADPH + H+ + 5-Dehydrogluconate -> NADP + GLCN in the cytosol. D-Gluconate:NADP+ 5-oxidoreductase (EC 1.1.1.69), no gene assigned.

sedoheptulose bisphosphate bypass
- ATP + Sedoheptulose7-phosphate -> ADP + Sedoheptulose 1,7-bisphosphate in the cytosol. ATP:Sedoheptulose 7-phosphate 1-phosphotransferase (EC 2.7.1.11), no gene assigned.

L-lysine biosynthesis I
- Pyruvate + L-Aspartate4-semialdehyde -> 2 H2O + H+ + Dihydrodipicolinate in the cytosol. L-Aspartate-4-semialdehyde hydro-lyase (adding pyruvate and (EC 4.2.1.52), no gene assigned.

Cyanoamino acid metabolism
- H2O + (R)-Amygdalin -> D-Glucose + (R)-Prunasin in the cytosol. amygdalin beta-glucosidase (EC 3.2.1.117), no gene assigned.
- H2O + (R)-Prunasin -> D-Glucose + Mandelonitrile in the cytosol. (R)-Prunasin beta-D-glucohydrolase (EC 3.2.1.118), no gene assigned.

Tryptophan metabolism
- H2O + NAD + Indoleacetaldehyde -> NADH + 2 H+ + Indoleacetate in the cytosol. Indole-3-acetaldehyde:NAD+ oxidoreductase (EC 1.2.1.3), no gene assigned.
- H2O + NAD + 5-Hydroxyindoleacetaldehyde -> NADH + 2 H+ + 5-Hydroxyindoleacetate in the cytosol. 5-Hydroxyindoleacetaldehyde:NAD+ oxidoreductase (EC 1.2.1.3), no gene assigned.

Ascorbate and aldarate metabolism
- 2 H2O + NAD + Glucurone -> NADH + 3 H+ + D-Glucarate in the cytosol. D-Glucuronolactone:NAD+ oxidoreductase (EC 1.2.1.3), no gene assigned.

superpathway of seleno-compound metabolism
- O-Acetyl-L-serine + Selenide <-> Acetate + H+ + Selenocysteine in the cytosol. O3-Acetyl-L-serine acetate-lyase (adding hydrogen sulfide) (EC 2.5.1.47), no gene assigned.

Valine, leucine and isoleucine degradation
- H2O + NAD + 3-Oxo-2-methylpropanoate -> NADH + 2 H+ + Methylmalonate in the cytosol. (S)-Methylmalonate semialdehyde:NAD+ oxidoreductase (EC 1.2.1.3), no gene assigned.

Histidine metabolism
- H2O + NAD + Imidazole acetaldehyde -> NADH + 2 H+ + 4-Imidazoleacetate in the cytosol. Imidazole acetaldehyde:NAD+ oxidoreductase (EC 1.2.1.3), no gene assigned.
- L-Glutamine + phosphoribulosylformimino-AICAR-phosphate -> L-Glutamate + H+ + D-erythro-imidazol-glycerol-phosphate + AICAR in the cytosol. Imidazole-glycerol-3-phosphate synthase (EC 2.4.2.-, 4.1.3.-, 4.3.2.10), no gene assigned.

D-Arginine and D-ornithine metabolism
- H2O + NADP + 2,4-Diaminopentanoate <-> NADPH + NH3 + H+ + 2-Amino-4-oxopentanoate in the cytosol. D-threo-2,4-diaminopentanoate:NADP+ oxidoreductase(phosphorylating) (EC 1.2.1.12, 1.4.1.12), no gene assigned.

lactose degradation II
- H2O + 3-Ketolactose -> beta-D-Glucose + 3-Keto-beta-D-galactose in the cytosol. 3-Ketolactose galactohydrolase (EC 3.2.1.23), no gene assigned.

Selenocompound metabolism
- H2O + Selenocystathionine -> NH3 + Pyruvate + Selenohomocysteine in the cytosol. Selenocystathionine L-homocysteine-lyase (deaminating) (EC 4.4.1.8), no gene assigned.
- 3 NADPH + 3 H+ + Selenite -> 3 H2O + 3 NADP + Selenide in the cytosol. Hydrogen selenide:NADP+ oxidoreductase (EC 1.8.1.-), no gene assigned.

Phenylpropanoid biosynthesis
- H2O + beta-D-Glucosyl-2-coumarinate -> D-Glucose + 2-Coumarinate in the cytosol. beta-D-Glucosyl-2-coumarinate glucohydrolase (EC 3.2.1.21), no gene assigned.

Butirosin and neomycin biosynthesis
- NADH + FMN + H+ -> NAD + FMNH2 in the cytosol. FMNH2:NAD+ oxidoreductase (EC 1.5.1.29), no gene assigned.
- NADPH + FMN + H+ -> NADP + FMNH2 in the cytosol. FMNH2:NADP+ oxidoreductase (EC 1.5.1.29), no gene assigned.

Limonene and pinene degradation
- H2O + NAD + Perillaldehyde -> NADH + 2 H+ + Perillic acid in the cytosol. Aldehyde:NAD+ oxidoreductase (EC 1.2.1.3), no gene assigned.

Biosynthesis of ansamycins
- ribose-5-phosphate + Aminofructose 6-phosphate -> Sedoheptulose7-phosphate + Iminoerythrose 4-phosphate in the cytosol. sedoheptulose-7-phosphate:D-glyceraldehyde-3-phosphate (EC 2.2.1.1), no gene assigned.

Bisphenol degradation
- Acetate + Quinol -> H2O + 4-Hydroxyphenylacetate in the cytosol. aryl-ester hydrolase (EC 3.1.1.2), no gene assigned.

Naphthalene degradation
- NADH + H+ + 1-Naphthaldehyde -> NAD + 1-Naphthalenemethanol in the cytosol. alcohol:NAD+ oxidoreductase (EC 1.1.1.1), no gene assigned.
- NADH + H+ + 2-Naphthaldehyde -> NAD + (2-Naphthyl)methanol in the cytosol. alcohol:NAD+ oxidoreductase (EC 1.1.1.1), no gene assigned.

adenosylcobalamin biosynthesis II (aerobic)
- S-Adenosyl-homocysteine + H+ + Precorrin 2 -> S-Adenosyl-L-methionine + Precorrin 1 in the cytosol. S-adenosyl-L-methionine:precorrin-1 C-methyltransferase (EC 2.1.1.107), no gene assigned.
- S-Adenosyl-homocysteine + H+ + Precorrin 1 -> S-Adenosyl-L-methionine + UroporphyrinogenIII in the cytosol. S-adenosyl-L-methionine:uroporphyrinogen-III C-methyltransferase (EC 2.1.1.107), no gene assigned.

Fatty Acid Degradation
- NADH + H+ + RCHO -> NAD + 1-Alcohol in the cytosol. primary_alcohol:NAD+ oxidoreductase (EC 1.1.1.1, 1.1.1.71), no gene assigned.

S-adenosyl-L-methionine cycle I
- S-Ribosylhomocysteine -> Homocysteine + 4-5-dihydroxy-2-3-pentanedione in the cytosol. S-(5-deoxy-D-ribos-5-yl)-L-homocysteine homocysteine-lyase (EC 4.4.1.21), no gene assigned.

Ether lipid metabolism
- Acyl-CoA + 1-Alkyl-sn-glycero-3-phosphate -> CoA + 2-Acyl-1-alkyl-sn-glycero-3-phosphate in the cytosol. Acetyl-CoA:1-alkyl-sn-glycero-3-phosphate 2-O-acetyltransferase (EC 2.3.1.51), no gene assigned.

Glycosphingolipid biosynthesis - ganglio series
- H2O + GM2 -> N-Acetyl-D-chondrosamine + GM3 in the cytosol. N-Acetyl-D-galactosaminyl-(N-acetylneuraminyl)-D-galactosyl-D- (EC 3.2.1.52), no gene assigned.

Penicillin and cephalosporin biosynthesis
- H2O + Penam -> H+ + Penicilloic acid in the cytosol. Penicillin hydrolase (EC 3.5.2.6), no gene assigned.

UREA CYCLE
- 2 ATP + NH3 + H2CO3 -> 2 ADP + Phosphate + H+ + Carbamoylphosphate in the cytosol. rxn07456 (EC 6.3.5.5), no gene assigned.

Biosynthesis of unsaturated fatty acids
- NADPH + H+ + 3-Oxostearoyl-CoA -> NADP + 3-Hydroxystearoyl-CoA in the cytosol. rxn07573 (EC 1.1.1.-), no gene assigned.
- NADPH + H+ + (2E)-Octadecenoyl-CoA -> NADP + strcoa in the cytosol. rxn07575 (EC 1.3.1.38), no gene assigned.

superpathway of phospholipid biosynthesis I (bacteria)
- Glycerol-3-phosphate + strcoa -> CoA + 1-octadecanoyl-sn-glycerol 3-phosphate in the cytosol. stearoyl-glycerol-3-phosphate O-acyltransferase (EC 2.3.1.15), no gene assigned.

Drug metabolism - cytochrome P450
- GSH + Aldophosphamide <-> H2O + 4-Glutathionyl cyclophosphamide in the cytosol. aldophosphamide:glutathione R-transferase (EC 2.5.1.18), no gene assigned.

Retinol metabolism
- NADPH + H+ + Retinal -> NADP + Retinol in the cytosol. retinol: NADP+ oxidoreductase (EC 1.1.1.-, 1.1.1.300), no gene assigned.
- NADP + 9-cis-Retinol <-> NADPH + H+ + 9-cis-Retinal in the cytosol. rxn11894 (EC 1.1.1.-), no gene assigned.

Fluorobenzoate degradation
- GSH + R-CN <-> H+ + HCN + R-S-Glutathione in the cytosol. Glutathione S-transferase (EC 2.5.1.18), no gene assigned.

Lipoic acid metabolism
- 2 S-Adenosyl-L-methionine + 2 S + Protein N6-(octanoyl)lysine -> 2 L-Methionine + 2 5'-Deoxyadenosine + Protein N6-(lipoyl)lysine in the cytosol. protein N6-(octanoyl)lysine:sulfur sulfurtransferase (EC 2.8.1.8), no gene assigned.

ATP biosynthesis
- ADP [cytosol] + Phosphate [cytosol] + 4 H+ [extracellularC] -> H2O [cytosol] + ATP [cytosol] + 3 H+ [cytosol]. ATP synthase (four protons for one ATP) (periplasm) (EC 3.6.3.14, 7.1.2.2), no gene assigned.

L-leucine degradation I
- ADP + Phosphate + Isovaleryl-CoA -> ATP + CoA + Isovaleric acid in the cytosol. 4-Methyl-2-oxopentanoate:NAD+ oxidoreductase (EC 1.2.1.25), no gene assigned.